A KEGG organism pathway
Organism: Hymenobacter aerilatus (Prokaryotes > Bacteria > Bacteroidota > Hymenobacter)
Derived from the reference map by orthology, which does not show that the pathway is active here.

Interactions and regulation (reference wiring, genes placed by orthology)
Orthophosphate is linked to MUN82_21205 [phoR] (relation type not given).
MUN82_21205 [phoR] activates MUN82_21210 [phoB1] by phosphorylation.
MUN82_21210 [phoB1] induces expression of MUN82_11915 [ALP].
Potassium cation activates MUN82_10135 [kdpD].
The complex of MUN82_09690 [cheA] + MUN82_09705 [cheW] activates MUN82_09700 [cheY] and MUN82_09695 [cheB]/MUN82_05130 [cheB]/MUN82_05135 [cheBR] by phosphorylation.

Genes
MUN82_21205: HAMP domain-containing histidine kinase [K07636; EC 2.7.13.3]
MUN82_21210: response regulator transcription factor [K07658]
MUN82_11915: alkaline phosphatase [K01077; EC 3.1.3.1]
MUN82_20030: efflux RND transporter periplasmic adaptor subunit [K07798]
MUN82_20035: efflux RND transporter periplasmic adaptor subunit [K07798]
MUN82_10135: sensor protein KdpD [K07646; EC 2.7.13.3]
kdpA (MUN82_10115): potassium-transporting ATPase subunit KdpA [K01546]
kdpB (MUN82_10120): potassium-transporting ATPase subunit KdpB [K01547; EC 7.2.2.6]
kdpC (MUN82_10125): potassium-transporting ATPase subunit KdpC [K01548]
MUN82_01210: COX15/CtaA family protein [K02259; EC 1.17.99.9]
dnaA (MUN82_00895): chromosomal replication initiator protein DnaA [K02313]
MUN82_12875: response regulator transcription factor [K07684]
MUN82_06315: glutamine synthetase III [K01915; EC 6.3.1.2]
MUN82_10105: acetyl-CoA C-acyltransferase [K00626; EC 2.3.1.9]
MUN82_12505: dicarboxylate/amino acid:cation symporter [K11103]
rpoN (MUN82_17480): RNA polymerase factor sigma-54 [K03092]
MUN82_05135: PAS domain-containing protein [K13924; EC 2.1.1.80, 3.1.1.61]
MUN82_09705: chemotaxis protein CheW [K03408]
MUN82_09690: chemotaxis protein CheA [K03407; EC 2.7.13.3]
MUN82_09700: response regulator [K03413]
MUN82_09695: hypothetical protein [K03412; EC 3.1.1.61, 3.5.1.44]
MUN82_05130: chemotaxis protein CheB [K03412; EC 3.1.1.61, 3.5.1.44]
MUN82_00155: ATP-binding protein [K11354; EC 2.7.13.3]
MUN82_04645: response regulator [K11443]
MUN82_19380: c-type cytochrome [K08738]
ccoN (MUN82_14840): cytochrome-c oxidase, cbb3-type subunit I [K15862; EC 7.1.1.9]
MUN82_14855: c-type cytochrome [K00406]
MUN82_13155: TolC family protein [K12340]
MUN82_15860: TolC family protein [K12340]
MUN82_07135: TolC family protein [K12340]
MUN82_11995: polysaccharide biosynthesis/export family protein [K01991]
MUN82_16200: polysaccharide biosynthesis/export family protein [K01991]
MUN82_11990: polysaccharide biosynthesis tyrosine autokinase [K16692; EC 2.7.10.3]
MUN82_16205: polysaccharide biosynthesis tyrosine autokinase [K16692; EC 2.7.10.3]
MUN82_20400: polysaccharide biosynthesis tyrosine autokinase [K16692; EC 2.7.10.3]
MUN82_13030: pectinesterase family protein [K01051; EC 3.1.1.11]
MUN82_03490: pectinesterase family protein [K01051; EC 3.1.1.11]
MUN82_09555: RNA polymerase sigma-70 factor [K23514]
MUN82_11895: sigma-70 family RNA polymerase sigma factor [K23514]
MUN82_13195: RNA polymerase sigma-70 factor [K23514]
MUN82_18805: RNA polymerase sigma-70 factor [K23514]
MUN82_05760: RNA polymerase sigma-70 factor [K23514]

Name of this pathway: Two-component system - Hymenobacter aerilatus
KEGG pathway haei02020
Class: Environmental Information Processing > Signal transduction
